Organism: Loxia leucoptera. Proteins placed by automatic annotation (unreviewed entries).

Member: N-acylneuraminate cytidylyltransferase (EC 2.7.7.43). Genes: Cmas (LOXLEU_R11458, A0A7K9GET8)
  an N-acylneuraminate + CTP = a CMP-N-acyl-beta-neuraminate + diphosphate [RHEA:11344]

Pathway: N-acetylneuraminate metabolism (amino-sugar metabolism) in Loxia leucoptera.
